Organism: Manihot esculenta
Source: MapMan bin assignment (MapMan store resource 540)

Recombinase (1):
- LOC110612272 (meiotic recombination protein DMC1 homolog)

DMC1-recruitment protein (1):
- LOC110622456 (protein BREAST CANCER SUSCEPTIBILITY 2 homolog B)

RAD51c-XRCC3 accessory DSB repair heterodimer (2):
- LOC110625484 (DNA repair protein RAD51 homolog 3)
- manes.01g004900

RPA presynaptic filament assembly factor complex (8):
- LOC110616974 (replication protein A 70 kDa DNA-binding subunit B)
- manes.06g023500
- LOC110611807 (replication protein A 70 kDa DNA-binding subunit A)
- LOC110610963 (replication protein A 32 kDa subunit A)
- manes.06g023600
- LOC110604459 (replication protein A 70 kDa DNA-binding subunit A)
- LOC110622408 (replication protein A 14 kDa subunit A)
- LOC110625218 (replication protein A 14 kDa subunit B)

HOP2-MND1 presynaptic filament stabilization complex (2):
LOC110612162, LOC110631372

MapMan bin: Cell division > meiotic recombination > DNA strand exchange
Identifier: 13.3.4
Parent bin: Cell division > meiotic recombination
Child terms with annotated genes: Cell division > meiotic recombination > DNA strand exchange > recombinase (DMC1) (1); Cell division > meiotic recombination > DNA strand exchange > DMC1-recruitment protein (BRCA2) (1); Cell division > meiotic recombination > DNA strand exchange > RAD51c-XRCC3 accessory DSB repair heterodimer (2); Cell division > meiotic recombination > DNA strand exchange > RPA presynaptic filament assembly factor complex (8); Cell division > meiotic recombination > DNA strand exchange > HOP2-MND1 presynaptic filament stabilization complex (2)
